Organism: Sisymbrium irio
Source: PlantRegMap
Method: promoter scan with the factor's binding motif, no further support

Genes with the motif in their promoter (913):
676695372, 676695486, 676695494, 676695604, 676695618, 676695634, 676695672, 676695768, 676695838, 676695896, 676695934, 676696052, 676696060, 676696074, 676696128, 676696214, 676696322, 676696354, 676696396, 676696484, 676696600, 676696810, 676696900, 676696966, 676697064,
676697076, 676697436, 676697540, 676697856, 676697896, 676697908, 676697910, 676697974, 676697976, 676698064, 676698144, 676698146, 676698302, 676698308, 676698334, 676698354, 676698550, 676698582, 676698894, 676698942, 676699058, 676699068, 676699180, 676699214, 676699218,
676699318, 676699332, 676699554, 676699564, 676699808, 676699814, 676699816, 676699876, 676699896, 676699984, 676699986, 676700252, 676700268, 676700288, 676700414, 676700444, 676700596, 676700612, 676700850, 676700990, 676701164, 676701168, 676701172, 676701324, 676701406,
676701426, 676701470, 676701490, 676701814, 676702034, 676702170, 676702246, 676702332, 676702468, 676702494, 676702528, 676702538, 676702584, 676703068, 676703156, 676703258, 676703276, 676703278, 676703302, 676703372, 676703600, 676703892, 676704074, 676704076, 676704192,
676704328, 676704366, 676704602, 676704620, 676704692, 676704834, 676704848, 676704872, 676704874, 676704994, 676705116, 676705250, 676705282, 676705298, 676705346, 676705442, 676705590, 676705618, 676705634, 676705648, 676705686, 676705702, 676705914, 676705928, 676705982,
676706036, 676706046, 676706130, 676706158, 676706258, 676706306, 676706324, 676706336, 676706390, 676706398, 676706498, 676706624, 676706678, 676706718, 676706776, 676706806, 676706886, 676706926, 676707078, 676707112, 676707116, 676707138, 676707366, 676707506, 676707518,
676707638, 676707744, 676707756, 676707960, 676708236, 676708520, 676708580, 676708654, 676708660, 676708674, 676708840, 676708934, 676709210, 676709436, 676709438, 676709516, 676709532, 676709576, 676709612, 676709716, 676710122, 676710132, 676710170, 676710186, 676710322,
676710330, 676710362, 676710378, 676710380, 676710740, 676710878, 676710906, 676711296, 676711340, 676711378, 676711604, 676711724, 676711726, 676711878, 676711890, 676712238, 676712306, 676712446, 676712782, 676712784, 676712810, 676712984, 676713108, 676713156, 676713462,
676713552, 676713594, 676713726, 676713780, 676713898, 676714102, 676714144, 676714146, 676714176, 676714350, 676714474, 676714616, 676714628, 676714644, 676715148, 676715436, 676715444, 676715490, 676715504, 676716312, 676716316, 676716446, 676716482, 676716778, 676716932,
676717032, 676717036, 676717100, 676717102, 676717204, 676717248, 676717508, 676717566, 676717586, 676717614, 676717616, 676717628, 676717736, 676718154, 676718396, 676718540, 676718618, 676718654, 676718736, 676718744, 676718822, 676719728, 676719906, 676719984, 676720024,
676720072, 676720074, 676720136, 676720164, 676720202, 676720252, 676720262, 676720408, 676720556, 676720578, 676720586, 676720602, 676720796, 676720858, 676721484, 676721562, 676721598, 676721654, 676721798, 676721840, 676721854, 676721998, 676722354, 676722414, 676722460,
676722580, 676722690, 676722790, 676722990, 676723010, 676723438, 676723444, 676723494, 676723500, 676723882, 676723936, 676724138, 676724162, 676724170, 676724178, 676724208, 676724210, 676724406, 676724428, 676724456, 676724460, 676724586, 676724614, 676724728, 676724826,
676724880, 676724900, 676724958, 676725032, 676725038, 676725132, 676725296, 676725612, 676725702, 676725714, 676725874, 676726246, 676726370, 676726474, 676726492, 676726580, 676726664, 676727238, 676727320, 676727328, 676727336, 676727382, 676727554, 676727774, 676727906,
676728160, 676728714, 676728826, 676728876, 676729194, 676729508, 676729548, 676729556, 676729560, 676729582, 676729584, 676729702, 676729716, 676729788, 676729824, 676729946, 676730196, 676730280, 676730282, 676730350, 676730414, 676730848, 676731164, 676731354, 676731366,
676731446, 676731504, 676731568, 676731678, 676731944, 676732142, 676732226, 676732246, 676732570, 676732580, 676732704, 676732828, 676733242, 676733342, 676733344, 676733462, 676733604, 676733616, 676733852, 676733948, 676734180, 676734386, 676734456, 676734834, 676734868,
676734976, 676734980, 676735010, 676735014, 676735202, 676735322, 676735640, 676735738, 676735740, 676735824, 676736038, 676736086, 676736102, 676736156, 676736308, 676736320, 676736508, 676736524, 676736598, 676736786, 676736888, 676736942, 676737002, 676737018, 676737090,
676737184, 676737282, 676737336, 676737520, 676737544, 676737556, 676737590, 676738016, 676738226, 676738266, 676738386, 676738496, 676738714, 676738716, 676738740, 676738856, 676739080, 676739286, 676739342, 676739456, 676739532, 676739704, 676740000, 676740008, 676740120,
676740180, 676740416, 676740634, 676740764, 676740856, 676741032, 676741066, 676741286, 676741494, 676741526, 676741620, 676741848, 676741882, 676741912, 676741926, 676742058, 676742292, 676742362, 676742468, 676742500, 676742752, 676742864, 676742922, 676743080, 676743102,
676743388, 676743458, 676743658, 676743670, 676743842, 676743922, 676743930, 676744506, 676744542, 676744544, 676744654, 676744836, 676744978, 676745184, 676745224, 676745242, 676745284, 676745286, 676745288, 676745354, 676745372, 676745666, 676745678, 676745914, 676745946,
676746164, 676746208, 676746348, 676746366, 676746436, 676746672, 676746694, 676746754, 676746784, 676746932, 676747382, 676747392, 676747538, 676747834, 676747838, 676747906, 676747908, 676748124, 676748202, 676748238, 676748472, 676748528, 676748658, 676748662, 676748722,
676748748, 676748752, 676748850, 676748942, 676749000, 676749076, 676749280, 676749394, 676749444, 676749492, 676749556, 676749558, 676749712, 676749842, 676749954, 676749994, 676750360, 676750424, 676750908, 676751014, 676751056, 676751210, 676751334, 676751400, 676751466,
676751482, 676751708, 676752048, 676752150, 676752172, 676752192, 676752654, 676752664, 676752666, 676752860, 676753040, 676753158, 676753412, 676753416, 676753696, 676753892, 676754056, 676754126, 676754232, 676754446, 676754586, 676754588, 676754602, 676754750, 676754752,
676754890, 676754940, 676755022, 676755290, 676755426, 676755632, 676755722, 676755818, 676755826, 676755870, 676755882, 676756092, 676756576, 676756624, 676756638, 676756708, 676756988, 676757058, 676757106, 676757332, 676757896, 676757920, 676758330, 676758332, 676758594,
676758754, 676758966, 676759160, 676759220, 676759494, 676759496, 676759498, 676759584, 676759870, 676759912, 676759956, 676760144, 676760254, 676760340, 676760384, 676760518, 676760594, 676760636, 676760942, 676760948, 676761024, 676761350, 676761406, 676761492, 676761588,
676761622, 676761646, 676761656, 676761710, 676761746, 676761772, 676761786, 676761788, 676761874, 676761958, 676762140, 676762260, 676762660, 676762822, 676762844, 676763086, 676763108, 676763214, 676763352, 676763436, 676763694, 676763858, 676764062, 676764120, 676764290,
676764294, 676764418, 676764426, 676764462, 676764476, 676764634, 676764668, 676764894, 676764938, 676765418, 676765448, 676766066, 676766068, 676766108, 676766194, 676766382, 676766396, 676766450, 676766552, 676767062, 676767144, 676767168, 676767372, 676767406, 676767578,
676768030, 676768064, 676768310, 676768470, 676768480, 676768530, 676768644, 676768778, 676768972, 676769080, 676769138, 676769146, 676769152, 676769196, 676769198, 676769278, 676769312, 676769404, 676769430, 676769480, 676769526, 676769528, 676769564, 676769624, 676769664,
676769668, 676769690, 676769830, 676769854, 676769878, 676770134, 676770136, 676770192, 676770560, 676770654, 676770714, 676770802, 676770858, 676770892, 676770942, 676770944, 676771058, 676771186, 676771208, 676771274, 676771290, 676771384, 676771466, 676771480, 676771772,
676771864, 676771996, 676772074, 676772128, 676772200, 676772204, 676772392, 676772410, 676772478, 676772550, 676772606, 676772874, 676773134, 676773136, 676773278, 676773302, 676773304, 676773394, 676773430, 676773546, 676773590, 676773730, 676773792, 676773854, 676773856,
676773908, 676773950, 676773984, 676774000, 676774178, 676774204, 676774500, 676774542, 676774562, 676774620, 676774842, 676774866, 676774946, 676774954, 676774980, 676775302, 676775490, 676775494, 676775550, 676775590, 676775596, 676775848, 676776056, 676776108, 676776194,
676776640, 676776982, 676777266, 676777328, 676777420, 676777520, 676777522, 676777770, 676777792, 676777796, 676777952, 676777974, 676778148, 676778150, 676778204, 676778688, 676778810, 676778820, 676778838, 676779118, 676779202, 676779242, 676779428, 676779470, 676779532,
676779548, 676779726, 676779744, 676779848, 676779908, 676780386, 676780516, 676780618, 676780784, 676780844, 676780860, 676780896, 676781020, 676781382, 676781628, 676781838, 676781880, 676782074, 676782222, 676782338, 676782386, 676782584, 676782594, 676782770, 676782942,
676783058, 676783152, 676783164, 676783198, 676783300, 676783322, 676783742, 676783754, 676783770, 676783888, 676783914, 676783940, 676784082, 676784172, 676784248, 676784254, 676784514, 676784532, 676784560, 676784566, 676784856, 676784862, 676784898, 676784978, 676785336,
676785528, 676785540, 676785584, 676785920, 676786022, 676786132, 676786216, 676786232, 676786462, 676786504, 676786712, 676786904, 676786944, 676786966, 676787218, 676787236, 676787540, 676787576, 676787598, 676787608, 676787618, 676787620, 676787662, 676787826, 676787894,
676787904, 676788090, 676788454, 676788462, 676788512, 676788594, 676788694, 676788706, 676788718, 676788752, 676789120, 676789488, 676789500, 676789572, 676789644, 676789646, 676789650, 676789662, 676789682, 676789688, 676789700, 676789762, 676789858, 676790054, 676790094,
676790116, 676790130, 676790140, 676790336, 676790474, 676790576, 676790668, 676790930, 676790932, 676790966, 676791180, 676791262, 676791306, 676791498, 676791578, 676791704, 676791730, 676792032, 676792234, 676792330, 676792488, 676792784, 676792908, 676793156, 676793158,
676793224, 676793254, 676793492, 676793524, 676794046, 676794134, 676794338, 676794374, 676794638, 676794710, 676794840, 676794842, 676794976

Regulon: 676712676 targets
